Organism: Helianthus annuus
Source: MapMan bin assignment (PLAZA 5.0)

Genes assigned to this bin (6):
HanXRQChr10g0295211, HanXRQChr14g0446141, HanXRQChr10g0295201, HanXRQChr10g0295161, HanXRQChr10g0295231, HanXRQChr10g0295171

MapMan bin: Photosynthesis > photophosphorylation > photosystem II > photosynthetic acclimation > non-photochemical quenching (NPQ) > qE/qZ-type quenching > regulatory protein (FLAP1)
Identifier: 1.1.1.5.3.1.4
Parent bin: Photosynthesis > photophosphorylation > photosystem II > photosynthetic acclimation > non-photochemical quenching (NPQ) > qE/qZ-type quenching
